A KEGG organism pathway
Organism: Peromyscus maniculatus bairdii (prairie deer mouse) (Eukaryotes > Animals > Mammals > Rodents)
The steps and any description are KEGG's general ones. This genome's genes are matched to them by orthology.
Only part of this genome's gene assignments is listed here.

[Reaction sequence 1]
Step 1: beta-D-Glucose 6-phosphate => D-Glucono-1,5-lactone 6-phosphate. beta-D-Glucose 6-phosphate + NADP+ <=> D-Glucono-1,5-lactone 6-phosphate + NADPH + H+ (R02736, EC 1.1.1.363, 1.1.1.49). Catalysed by glucose-6-phosphate 1-dehydrogenase: G6pd (102918733); hexose-6-phosphate dehydrogenase: H6pd (102927194). Alternatively: beta-D-Glucose 6-phosphate + NAD+ <=> D-Glucono-1,5-lactone 6-phosphate + NADH + H+ (R10907, EC 1.1.1.363). Catalysed by glucose-6-phosphate 1-dehydrogenase: G6pd.
Step 2: D-Glucono-1,5-lactone 6-phosphate => 6-Phospho-D-gluconate. D-Glucono-1,5-lactone 6-phosphate + H2O <=> 6-Phospho-D-gluconate (R02035, EC 3.1.1.31). Catalysed by 6-phosphogluconolactonase: Pgls (102918196); hexose-6-phosphate dehydrogenase: H6pd.
Step 3: 6-Phospho-D-gluconate => D-Ribulose 5-phosphate. 6-Phospho-D-gluconate + NADP+ <=> D-Ribulose 5-phosphate + CO2 + NADPH + H+ (R01528, EC 1.1.1.44). Catalysed by 6-phosphogluconate dehydrogenase: Pgd (102903883). Alternatively: 6-Phospho-D-gluconate + NAD+ <=> D-Ribulose 5-phosphate + CO2 + NADH + H+ (R10221, EC 1.1.1.343). Catalysed by 6-phosphogluconate dehydrogenase: Pgd.

[Reaction sequence 2 (genes listed for only part of it)]
Step 1: D-Fructose 6-phosphate + D-Glyceraldehyde 3-phosphate <=> D-Erythrose 4-phosphate + D-Xylulose 5-phosphate (R01067, EC 2.2.1.1). Catalysed by transketolase: Tktl2 (102903633), Tktl1 (102911043), Tkt (102928138).
Step 2: D-Erythrose 4-phosphate + D-Fructose 6-phosphate <=> Sedoheptulose 7-phosphate + D-Glyceraldehyde 3-phosphate. Sedoheptulose 7-phosphate + D-Glyceraldehyde 3-phosphate <=> D-Erythrose 4-phosphate + D-Fructose 6-phosphate (R08575, EC 2.2.1.2). Catalysed by transaldolase: Taldo1 (102910438).
Step 3: Sedoheptulose 7-phosphate + D-Glyceraldehyde 3-phosphate <=> D-Ribose 5-phosphate + D-Xylulose 5-phosphate (R01641, EC 2.2.1.1). Catalysed by transketolase: Tktl2, Tktl1, Tkt.
Step 4: D-Xylulose 5-phosphate <=> D-Ribulose 5-phosphate. Reaction R01529.
Step 5: D-Ribulose 5-phosphate <=> D-Ribose 5-phosphate. D-Ribose 5-phosphate <=> D-Ribulose 5-phosphate (R01056, EC 5.3.1.6). Catalysed by ribose 5-phosphate isomerase A: Rpia (102904326).

[Reaction sequence 3 (genes listed for only part of it)]
Step 1: beta-D-Glucose 6-phosphate => D-Glucono-1,5-lactone 6-phosphate. Reaction R02736 (G6pd, H6pd), as in step 1 of reaction sequence 1. Alternatively: Reaction R10907 (G6pd), as in step 1 of reaction sequence 1.
Step 2: D-Glucono-1,5-lactone 6-phosphate => 6-Phospho-D-gluconate. Reaction R02035 (Pgls, H6pd), as in step 2 of reaction sequence 1.
Step 3: 6-Phospho-D-gluconate => D-Ribulose 5-phosphate. Reaction R01528 (Pgd), as in step 3 of reaction sequence 1. Alternatively: Reaction R10221 (Pgd), as in step 3 of reaction sequence 1.
Step 4: D-Ribulose 5-phosphate <=> D-Xylulose 5-phosphate. Reaction R01529.
Step 5: From the product of step 3: D-Ribulose 5-phosphate <=> D-Ribose 5-phosphate. Reaction R01056 (Rpia), as in step 5 of reaction sequence 2.
Step 6: D-Ribose 5-phosphate + D-Xylulose 5-phosphate <=> Sedoheptulose 7-phosphate + D-Glyceraldehyde 3-phosphate. Reaction R01641 (Tktl2, Tktl1, Tkt), as in step 3 of reaction sequence 2.
Step 7: Sedoheptulose 7-phosphate + D-Glyceraldehyde 3-phosphate <=> D-Erythrose 4-phosphate + D-Fructose 6-phosphate. Reaction R08575 (Taldo1), as in step 2 of reaction sequence 2.
Step 8: D-Erythrose 4-phosphate + D-Xylulose 5-phosphate <=> D-Fructose 6-phosphate + D-Glyceraldehyde 3-phosphate. Reaction R01067 (Tktl2, Tktl1, Tkt), as in step 1 of reaction sequence 2.
Step 9: D-Fructose 6-phosphate <=> alpha-D-Glucose 6-phosphate. alpha-D-Glucose 6-phosphate <=> D-Fructose 6-phosphate (R13199, EC 5.3.1.9). Catalysed by glucose-6-phosphate isomerase: Gpi (102917161).
Step 10: alpha-D-Glucose 6-phosphate <=> beta-D-Glucose 6-phosphate (R02739, EC 5.3.1.9). Catalysed by glucose-6-phosphate isomerase: Gpi.

[Further reactions]
* D-Fructose 6-phosphate => D-Fructose 1,6-bisphosphate. ATP + D-Fructose 6-phosphate <=> ADP + D-Fructose 1,6-bisphosphate (R00756, EC 2.7.1.11). Catalysed by 6-phosphofructokinase 1: Pfkm (102906169), Pfkl (102917057), Pfkp (102917266).
* D-Fructose 1,6-bisphosphate <=> D-Glyceraldehyde 3-phosphate. D-Fructose 1,6-bisphosphate <=> Glycerone phosphate + D-Glyceraldehyde 3-phosphate (R01068, EC 4.1.2.13). Catalysed by fructose-bisphosphate aldolase, class I: Aldoc (102904425), Aldob (102912635), Aldoa (102922670).
* D-Ribose 5-phosphate <=> 5-Phospho-alpha-D-ribose 1-diphosphate. ATP + D-Ribose 5-phosphate <=> AMP + 5-Phospho-alpha-D-ribose 1-diphosphate (R01049, EC 2.7.6.1). Catalysed by ribose-phosphate pyrophosphokinase: Prps2 (102908933), Prps1 (102914883), Prps1l1 (107402079).
* D-Fructose 1,6-bisphosphate => D-Fructose 6-phosphate. D-Fructose 1,6-bisphosphate + H2O <=> D-Fructose 6-phosphate + Orthophosphate (R00762, EC 3.1.3.11). Catalysed by fructose-1,6-bisphosphatase I: 102925697, Fbp1 (102926013).
* alpha-D-Glucose 6-phosphate <=> beta-D-Fructose 6-phosphate (R02740, EC 5.3.1.9). Catalysed by glucose-6-phosphate isomerase: Gpi.
* D-Gluconic acid => 6-Phospho-D-gluconate. ATP + D-Gluconic acid <=> ADP + 6-Phospho-D-gluconate (R01737, EC 2.7.1.12). Catalysed by gluconokinase: Idnk (102921422).
* D-Glycerate => 2-Phospho-D-glycerate. D-Glycerate + ATP <=> 2-Phospho-D-glycerate + ADP (R08572, EC 2.7.1.165). Catalysed by glycerate 2-kinase: Glyctk (102909454).
* D-Glucono-1,5-lactone => D-Gluconic acid. D-Glucono-1,5-lactone + H2O <=> D-Gluconic acid (R01519, EC 3.1.1.17). Catalysed by gluconolactonase: Rgn (102903353).
* D-Ribose <=> D-Ribose 5-phosphate. ATP + D-Ribose <=> ADP + D-Ribose 5-phosphate (R01051, EC 2.7.1.15). Catalysed by ribokinase: Rbks (102915387).
* alpha-D-Ribose 1-phosphate <=> D-Ribose 5-phosphate (R01057, EC 5.4.2.2, 5.4.2.7). Catalysed by phosphoglucomutase: Pgm1 (102908939); phosphoglucomutase / phosphopentomutase: Pgm2 (102904314).
* Sedoheptulose => Sedoheptulose 7-phosphate. ATP + Sedoheptulose <=> ADP + Sedoheptulose 7-phosphate (R01844, EC 2.7.1.14). Catalysed by sedoheptulokinase: Shpk (143266911).
* 2-Deoxy-D-ribose 1-phosphate <=> 2-Deoxy-D-ribose 5-phosphate (R02749, EC 5.4.2.7). Catalysed by phosphoglucomutase / phosphopentomutase: Pgm2.
* 2-Deoxy-D-ribose 5-phosphate <=> D-Glyceraldehyde 3-phosphate. 2-Deoxy-D-ribose 5-phosphate <=> D-Glyceraldehyde 3-phosphate + Acetaldehyde (R01066, EC 4.1.2.4). Catalysed by deoxyribose-phosphate aldolase: Dera (102916601).
* Deoxyribose <=> 2-Deoxy-D-ribose 5-phosphate. 2-Deoxy-D-ribose 5-phosphate + ADP <=> Deoxyribose + ATP (R02750, EC 2.7.1.15). Catalysed by ribokinase: Rbks.

The pathway described above: Pentose phosphate pathway - Peromyscus maniculatus bairdii (prairie deer mouse)
KEGG pathway pmav00030
Class: Metabolism > Carbohydrate metabolism

[Modules complete in this genome]
* PRPP biosynthesis, ribose-5P => PRPP (M00005)
* Pentose phosphate pathway, oxidative phase, glucose-6P => ribulose-5P (M00006)
* Pentose phosphate pathway, non-oxidative phase, fructose-6P => ribose-5P (M00007)
